Organism: Micromonospora phaseoli. Proteins placed by automatic annotation (unreviewed entries).

Sub-pathway: S-adenosyl-L-methionine from L-methionine
Step 1 of 1: methionine adenosyltransferase (EC 2.5.1.6). Genes: metK (SAMN05443287_101879, A0A1H6T888)
  L-methionine + ATP + H2O = S-adenosyl-L-methionine + phosphate + diphosphate [RHEA:21080]

Pathway: S-adenosyl-L-methionine biosynthesis (amino-acid biosynthesis) in Micromonospora phaseoli.
